Clusters of the STRING functional association network
Organism: Corchorus capsularis

Polygalacturonase activity, and Aspartyl esterase activity: CCACVL1_28659, CCACVL1_25999, CCACVL1_24697, CCACVL1_22109, CCACVL1_21775, CCACVL1_21160, CCACVL1_20756, CCACVL1_13568, CCACVL1_13463, CCACVL1_12192, CCACVL1_11300, CCACVL1_09722, CCACVL1_09680, CCACVL1_09342, CCACVL1_08650, CCACVL1_06076
Mixed, incl. Sialate O-acetylesterase domain, and DESIGUAL/Modifying wall lignin-1/2: CCACVL1_24986, CCACVL1_19177, CCACVL1_17769, CCACVL1_11464, CCACVL1_04188
Pectate lyase superfamily protein, and Aspartyl esterase activity: CCACVL1_28659, CCACVL1_25999, CCACVL1_21775, CCACVL1_21160, CCACVL1_13568, CCACVL1_09680, CCACVL1_06076
Mixed, incl. Protein of unknown function DUF868, plant, and No apical meristem (NAM) protein: CCACVL1_30473, CCACVL1_15525, CCACVL1_11272, CCACVL1_11177, CCACVL1_10082, CCACVL1_08371
Mixed, incl. CASP-like protein 5, and RPM1-interacting protein 4/NOI4: CCACVL1_27057, CCACVL1_25594, CCACVL1_23485, CCACVL1_21170, CCACVL1_19020, CCACVL1_18866
Mixed, incl. AT1G29970-like, and LysM and putative peptidoglycan-binding domain-containing protein 1-4: CCACVL1_29850, CCACVL1_29730, CCACVL1_19029, CCACVL1_12645, CCACVL1_10326, CCACVL1_09486, CCACVL1_03265
Mixed, incl. Wound-induced protein WI12, and NatB complex: CCACVL1_17815, CCACVL1_16493, CCACVL1_14889, CCACVL1_12775, CCACVL1_10550, CCACVL1_09670
Mixed, incl. Potassium transporter, and Phosphoglycerate/bisphosphoglycerate mutase, active site: CCACVL1_28631, CCACVL1_16279, CCACVL1_15827, CCACVL1_11730, CCACVL1_01493, CCACVL1_00743
Mixed, incl. Glycosyltransferase 34, and Serine/threonine-protein kinase BSK: CCACVL1_21579, CCACVL1_20153, CCACVL1_13616, CCACVL1_10279, CCACVL1_00317
Mixed, incl. TatD related DNase, and Auxin efflux carrier, plant type: CCACVL1_25234, CCACVL1_19248, CCACVL1_10575, CCACVL1_04362, CCACVL1_01173
Mixed, incl. Domain of unknown function DUF569, and NAC domain-containing protein SOG1-like: CCACVL1_29668, CCACVL1_29665, CCACVL1_29666, CCACVL1_24583, CCACVL1_24216, CCACVL1_22752, CCACVL1_21210, CCACVL1_20307, CCACVL1_15734, CCACVL1_13018, CCACVL1_12882, CCACVL1_11407, CCACVL1_10528, CCACVL1_09690, CCACVL1_08514, CCACVL1_07498, CCACVL1_05686, CCACVL1_03163, CCACVL1_00655
Mixed, incl. Domain of unknown function DUF569, and NAC domain-containing protein SOG1-like: CCACVL1_29668, CCACVL1_29665, CCACVL1_22752, CCACVL1_20307, CCACVL1_15734, CCACVL1_12882, CCACVL1_10528, CCACVL1_08514, CCACVL1_07498, CCACVL1_00655
Mixed, incl. Domain of unknown function DUF569, and NAC domain-containing protein SOG1-like: CCACVL1_29668, CCACVL1_15734, CCACVL1_12882, CCACVL1_08514, CCACVL1_07498
Mixed, incl. Exine, and DESIGUAL/Modifying wall lignin-1/2: CCACVL1_24583, CCACVL1_21210, CCACVL1_13018, CCACVL1_11407, CCACVL1_09690
Mixed, incl. Cutin transport, and Cortical endoplasmic reticulum: CCACVL1_28881, CCACVL1_25918, CCACVL1_24589, CCACVL1_18984, CCACVL1_18238, CCACVL1_17775, CCACVL1_16284, CCACVL1_12730, CCACVL1_11213, CCACVL1_10543
Mixed, incl. Cortical endoplasmic reticulum, and F-box protein AUF1-like: CCACVL1_28881, CCACVL1_25918, CCACVL1_18984, CCACVL1_18238, CCACVL1_11213
Mixed, incl. Protein MIZU-KUSSEI 1-like, plant, and Dipeptidyl-peptidase activity: CCACVL1_27013, CCACVL1_26867, CCACVL1_20308, CCACVL1_19273, CCACVL1_17777, CCACVL1_16280
Mixed, incl. Pectate lyase superfamily protein, and Membrane bound O-acyl transferase family: CCACVL1_24697, CCACVL1_20756, CCACVL1_13463, CCACVL1_12192, CCACVL1_11300, CCACVL1_08650
Mostly uncharacterized, incl. RPM1-interacting protein 4/NOI4, and Morphogenesis of a branching structure: CCACVL1_30720, CCACVL1_27423, CCACVL1_27385, CCACVL1_26498, CCACVL1_23540, CCACVL1_23178, CCACVL1_21139, CCACVL1_20435, CCACVL1_19775, CCACVL1_19232, CCACVL1_17782, CCACVL1_16910, CCACVL1_16729, CCACVL1_16283, CCACVL1_15010, CCACVL1_13355, CCACVL1_13207, CCACVL1_12085, CCACVL1_09210, CCACVL1_08055, CCACVL1_03181, CCACVL1_02880, CCACVL1_01653
Mixed, incl. RPM1-interacting protein 4/NOI4, and Bud dilation: CCACVL1_30720, CCACVL1_27385, CCACVL1_23540, CCACVL1_23178, CCACVL1_21139, CCACVL1_19775, CCACVL1_19232, CCACVL1_17782, CCACVL1_16910, CCACVL1_16729, CCACVL1_16283, CCACVL1_13355, CCACVL1_08055, CCACVL1_03181, CCACVL1_02880
Mixed, incl. Bud dilation, and RPM1-interacting protein 4/NOI4: CCACVL1_30720, CCACVL1_23540, CCACVL1_16729, CCACVL1_08055, CCACVL1_03181
Mixed, incl. beta-N-acetylglucosaminylglycopeptide beta-1,4-galactosyltransferase activity, and Armadillo/beta-catenin-like repeat: CCACVL1_19775, CCACVL1_19232, CCACVL1_17782, CCACVL1_16910, CCACVL1_16283, CCACVL1_02880
Mixed, incl. Putative S-adenosyl-L-methionine-dependent methyltransferase, and Embryonic meristem initiation: CCACVL1_27423, CCACVL1_26498, CCACVL1_13207, CCACVL1_12085, CCACVL1_09210, CCACVL1_01653
Mixed, incl. Epidermal patterning factor proteins, and CASP-like protein 5: CCACVL1_27525, CCACVL1_22163, CCACVL1_18679, CCACVL1_17745, CCACVL1_13009
glycerol-3-phosphate O-acyltransferase activity: CCACVL1_30865, CCACVL1_25134, CCACVL1_25133, CCACVL1_15035, CCACVL1_14942, CCACVL1_14114, CCACVL1_10404, CCACVL1_10019, CCACVL1_09684, CCACVL1_01659, CCACVL1_00206
Phosphate acyltransferases: CCACVL1_25133, CCACVL1_15035, CCACVL1_14942, CCACVL1_14114, CCACVL1_10404
Mixed, incl. Gastrulation, and NAC domain-containing protein SOG1-like: CCACVL1_21361, CCACVL1_09779, CCACVL1_06896, CCACVL1_05035, CCACVL1_00318
Mixed, incl. Alpha-Amylase Inhibitors (AAI), Lipid Transfer (LT) and Seed Storage (SS) Protein, and Exine: CCACVL1_30406, CCACVL1_29190, CCACVL1_28408, CCACVL1_28043, CCACVL1_27734, CCACVL1_27296, CCACVL1_26285, CCACVL1_26025, CCACVL1_25273, CCACVL1_24617, CCACVL1_24607, CCACVL1_24582, CCACVL1_22784, CCACVL1_18397, CCACVL1_16685, CCACVL1_16245, CCACVL1_15420, CCACVL1_14900, CCACVL1_14423, CCACVL1_13875, CCACVL1_13230, CCACVL1_13186, CCACVL1_12756, CCACVL1_09344, CCACVL1_08429, CCACVL1_07446, CCACVL1_06451, CCACVL1_02147, CCACVL1_00181, CCACVL1_00163
Mixed, incl. Alpha-Amylase Inhibitors (AAI), Lipid Transfer (LT) and Seed Storage (SS) Protein, and Exine: CCACVL1_29190, CCACVL1_28043, CCACVL1_27734, CCACVL1_27296, CCACVL1_26285, CCACVL1_26025, CCACVL1_25273, CCACVL1_24607, CCACVL1_24582, CCACVL1_22784, CCACVL1_18397, CCACVL1_16685, CCACVL1_15420, CCACVL1_14900, CCACVL1_14423, CCACVL1_13875, CCACVL1_13230, CCACVL1_13186, CCACVL1_12756, CCACVL1_09344, CCACVL1_08429, CCACVL1_06451, CCACVL1_02147, CCACVL1_00181, CCACVL1_00163
Mixed, incl. Exine, and Alpha-Amylase Inhibitors (AAI), Lipid Transfer (LT) and Seed Storage (SS) Protein: CCACVL1_29190, CCACVL1_28043, CCACVL1_27734, CCACVL1_26285, CCACVL1_26025, CCACVL1_25273, CCACVL1_24607, CCACVL1_24582, CCACVL1_22784, CCACVL1_18397, CCACVL1_16685, CCACVL1_15420, CCACVL1_14900, CCACVL1_14423, CCACVL1_13875, CCACVL1_08429, CCACVL1_02147, CCACVL1_00181, CCACVL1_00163
Mixed, incl. Uncharacterized GPI-anchored protein At1g61900-lke, and Adaptor protein Cbl, N-terminal domain superfamily: CCACVL1_28043, CCACVL1_26285, CCACVL1_26025, CCACVL1_24607, CCACVL1_24582, CCACVL1_22784, CCACVL1_18397, CCACVL1_16685, CCACVL1_15420, CCACVL1_13875, CCACVL1_08429, CCACVL1_00163
Mixed, incl. Protein of unknown function DUF677, and Adaptor protein Cbl, N-terminal domain superfamily: CCACVL1_26285, CCACVL1_26025, CCACVL1_18397, CCACVL1_13875, CCACVL1_08429, CCACVL1_00163
Mixed, incl. Heavy metal-associated isoprenylated plant protein 4/7/8/17/18/19, and DESIGUAL/Modifying wall lignin-1/2: CCACVL1_27296, CCACVL1_13230, CCACVL1_13186, CCACVL1_12756, CCACVL1_09344, CCACVL1_06451
Mixed, incl. Aluminium activated malate transporter, and Casparian strip membrane protein/CASP-like protein: CCACVL1_30406, CCACVL1_28408, CCACVL1_24617, CCACVL1_16245, CCACVL1_07446
Mixed, incl. Histone H3-K4 demethylation, and Glycosyl hydrolases family 28: CCACVL1_28959, CCACVL1_23140, CCACVL1_14244, CCACVL1_08173, CCACVL1_06869, CCACVL1_02875
Parallel beta-helix repeat: CCACVL1_25929, CCACVL1_22203, CCACVL1_22025, CCACVL1_19933, CCACVL1_17345
Mixed, incl. Protein of unknown function DUF868, plant, and Ionotropic glutamate receptor: CCACVL1_30268, CCACVL1_30216, CCACVL1_29464, CCACVL1_26364, CCACVL1_24290, CCACVL1_21604, CCACVL1_15763, CCACVL1_14703, CCACVL1_12925, CCACVL1_11933, CCACVL1_11655, CCACVL1_10039
Mixed, incl. Wound-induced protein WI12, and Protein of unknown function DUF868, plant: CCACVL1_30268, CCACVL1_30216, CCACVL1_24290, CCACVL1_21604, CCACVL1_11655
Mixed, incl. PLAT/LH2 domain, and Protein DMP: CCACVL1_30560, CCACVL1_22835, CCACVL1_16667, CCACVL1_09451, CCACVL1_07915
Mostly uncharacterized, incl. Small auxin-up RNA, and Ovate protein family: CCACVL1_26504, CCACVL1_26496, CCACVL1_26370, CCACVL1_26303, CCACVL1_26245, CCACVL1_24731, CCACVL1_24445, CCACVL1_23871, CCACVL1_23791, CCACVL1_23122, CCACVL1_22184, CCACVL1_21616, CCACVL1_21038, CCACVL1_20031, CCACVL1_19448, CCACVL1_17755, CCACVL1_17335, CCACVL1_16740, CCACVL1_15944, CCACVL1_14320, CCACVL1_12350, CCACVL1_09033, CCACVL1_08795, CCACVL1_07024, CCACVL1_06641, CCACVL1_05631, CCACVL1_05169, CCACVL1_05008, CCACVL1_03150, CCACVL1_03079
